Pathway: beta-Alanine metabolism - Salinicoccus bachuensis
KEGG pathway sbah00410
Organism: Salinicoccus bachuensis (Prokaryotes > Bacteria > Bacilli > Salinicoccus)
The steps and any description are KEGG's general ones. This genome's genes are matched to them by orthology.
Only part of this genome's gene assignments is listed here.
Class: Metabolism > Metabolism of other amino acids

## Reactions
  beta-Alanine <=> 3-Oxopropanoate. beta-Alanine + 2-Oxoglutarate <=> 3-Oxopropanoate + L-Glutamate (R00908, EC 2.6.1.19). Catalysed by 4-aminobutyrate aminotransferase / (S)-3-amino-2-methylpropionate transaminase / 5-aminovalerate transaminase: gabT (RQP18_03945).
  beta-Alanine => Pantothenate. ATP + (R)-Pantoate + beta-Alanine <=> AMP + Diphosphate + Pantothenate (R02473, EC 6.3.2.1). Catalysed by pantoate--beta-alanine ligase: panC (RQP18_05450).
  L-Aspartate => beta-Alanine. L-Aspartate <=> beta-Alanine + CO2 (R00489, EC 4.1.1.11). Catalysed by aspartate 1-decarboxylase: panD (RQP18_05455).
